Subunit: KCNJ10
Organism: Homo sapiens

Predicted complexes listed under this subunit:
- KCNJ10, FAM76B, ADO [hu.MAP]
- KCNJ10, FAM76B, FCRL4, ADO [hu.MAP2]